Organism: Trichoplax adhaerens. Proteins placed by automatic annotation (unreviewed entries).

Sub-pathway: XMP from IMP
Step 1 of 1: IMP dehydrogenase (EC 1.1.1.205). Genes: TRIADDRAFT_50297 (B3RXY8)
  IMP + NAD(+) + H2O = XMP + NADH + H(+) [RHEA:11708]

Pathway: XMP biosynthesis via de novo pathway (purine metabolism) in Trichoplax adhaerens.
